Grxcr2
Organism: Rattus norvegicus (translated from human by orthology)
Evidence: text mining, prediction, high-throughput screens or automatic expansion of pathway diagrams; not curated as such by hand
Identifier: D4ABJ8

Text-mined or predicted regulation:
Transcription factors without a cited paper, each regulates transcription of Grxcr2: A0A8I5ZMQ8, Fos, Foxa1, Gata2, Gata3, Prdm14, Tal1 [PAZAR, DoRothEA confidence D]